Regulon: Jcr4S00230.100 targets
Species: Jatropha curcas
Database: PlantRegMap
Method: promoter scan with the factor's binding motif, no further support

Genes with the motif in their promoter (1240):
Jcr4S00006.220, Jcr4S00008.130, Jcr4S00008.310, Jcr4S00011.160, Jcr4S00012.160, Jcr4S00013.170, Jcr4S00021.200, Jcr4S00021.260, Jcr4S00027.220, Jcr4S00030.100, Jcr4S00031.40, Jcr4S00034.50, Jcr4S00036.100, Jcr4S00036.230, Jcr4S00039.120, Jcr4S00044.10, Jcr4S00045.130, Jcr4S00045.160, Jcr4S00046.50, Jcr4S00057.330, Jcr4S00062.40, Jcr4S00064.40, Jcr4S00064.60, Jcr4S00066.100, Jcr4S00066.110,
Jcr4S00066.70, Jcr4S00071.120, Jcr4S00075.130, Jcr4S00077.40, Jcr4S00084.30, Jcr4S00085.40, Jcr4S00089.10, Jcr4S00089.170, Jcr4S00094.80, Jcr4S00098.100, Jcr4S00098.110, Jcr4S00100.50, Jcr4S00101.90, Jcr4S00103.120, Jcr4S00132.170, Jcr4S00132.70, Jcr4S00141.100, Jcr4S00148.70, Jcr4S00149.130, Jcr4S00150.190, Jcr4S00167.190, Jcr4S00177.210, Jcr4S00180.20, Jcr4S00198.10, Jcr4S00199.90,
Jcr4S00208.230, Jcr4S00210.30, Jcr4S00212.10, Jcr4S00215.120, Jcr4S00235.40, Jcr4S00238.110, Jcr4S00243.50, Jcr4S00249.60, Jcr4S00253.10, Jcr4S00265.50, Jcr4S00269.80, Jcr4S00275.40, Jcr4S00275.50, Jcr4S00295.70, Jcr4S00304.120, Jcr4S00321.120, Jcr4S00326.20, Jcr4S00329.40, Jcr4S00329.80, Jcr4S00332.60, Jcr4S00332.70, Jcr4S00333.60, Jcr4S00334.20, Jcr4S00336.50, Jcr4S00342.30,
Jcr4S00344.30, Jcr4S00346.110, Jcr4S00350.40, Jcr4S00350.60, Jcr4S00355.70, Jcr4S00356.50, Jcr4S00357.100, Jcr4S00358.60, Jcr4S00363.60, Jcr4S00366.60, Jcr4S00378.20, Jcr4S00384.40, Jcr4S00385.140, Jcr4S00394.40, Jcr4S00406.100, Jcr4S00410.40, Jcr4S00416.110, Jcr4S00424.70, Jcr4S00431.70, Jcr4S00432.10, Jcr4S00444.50, Jcr4S00448.10, Jcr4S00449.100, Jcr4S00449.60, Jcr4S00455.50,
Jcr4S00459.100, Jcr4S00459.40, Jcr4S00460.120, Jcr4S00466.40, Jcr4S00478.110, Jcr4S00480.40, Jcr4S00483.30, Jcr4S00501.20, Jcr4S00504.140, Jcr4S00508.40, Jcr4S00510.30, Jcr4S00510.40, Jcr4S00517.60, Jcr4S00520.80, Jcr4S00524.10, Jcr4S00524.150, Jcr4S00535.30, Jcr4S00535.50, Jcr4S00538.90, Jcr4S00545.80, Jcr4S00556.30, Jcr4S00575.40, Jcr4S00577.110, Jcr4S00583.100, Jcr4S00591.140,
Jcr4S00591.150, Jcr4S00592.80, Jcr4S00593.50, Jcr4S00600.80, Jcr4S00602.100, Jcr4S00605.80, Jcr4S00608.80, Jcr4S00622.120, Jcr4S00633.20, Jcr4S00639.20, Jcr4S00661.30, Jcr4S00661.40, Jcr4S00674.40, Jcr4S00677.60, Jcr4S00686.120, Jcr4S00690.30, Jcr4S00693.20, Jcr4S00706.80, Jcr4S00724.50, Jcr4S00735.90, Jcr4S00742.80, Jcr4S00776.60, Jcr4S00781.100, Jcr4S00786.40, Jcr4S00806.20,
Jcr4S00820.70, Jcr4S00836.10, Jcr4S00836.20, Jcr4S00842.50, Jcr4S00845.110, Jcr4S00848.30, Jcr4S00852.70, Jcr4S00858.80, Jcr4S00882.20, Jcr4S00910.100, Jcr4S00928.50, Jcr4S00929.20, Jcr4S00934.10, Jcr4S00934.40, Jcr4S00945.90, Jcr4S00953.50, Jcr4S00958.30, Jcr4S00960.20, Jcr4S00971.130, Jcr4S00982.130, Jcr4S00993.40, Jcr4S01005.10, Jcr4S01017.60, Jcr4S01020.60, Jcr4S01021.50,
Jcr4S01022.10, Jcr4S01040.70, Jcr4S01064.20, Jcr4S01066.50, Jcr4S01070.90, Jcr4S01087.20, Jcr4S01100.10, Jcr4S01102.100, Jcr4S01106.80, Jcr4S01114.20, Jcr4S01126.10, Jcr4S01140.10, Jcr4S01150.60, Jcr4S01151.50, Jcr4S01162.70, Jcr4S01168.90, Jcr4S01195.10, Jcr4S01203.20, Jcr4S01206.30, Jcr4S01246.10, Jcr4S01250.20, Jcr4S01254.40, Jcr4S01262.20, Jcr4S01269.20, Jcr4S01270.50,
Jcr4S01274.100, Jcr4S01276.40, Jcr4S01280.80, Jcr4S01285.140, Jcr4S01305.50, Jcr4S01319.30, Jcr4S01324.20, Jcr4S01328.20, Jcr4S01334.70, Jcr4S01340.10, Jcr4S01346.90, Jcr4S01353.50, Jcr4S01353.90, Jcr4S01355.60, Jcr4S01367.20, Jcr4S01394.30, Jcr4S01403.20, Jcr4S01416.130, Jcr4S01426.110, Jcr4S01431.130, Jcr4S01450.30, Jcr4S01474.60, Jcr4S01478.30, Jcr4S01490.50, Jcr4S01512.70,
Jcr4S01512.80, Jcr4S01515.30, Jcr4S01526.20, Jcr4S01526.30, Jcr4S01527.40, Jcr4S01528.50, Jcr4S01530.10, Jcr4S01542.80, Jcr4S01546.30, Jcr4S01557.10, Jcr4S01559.40, Jcr4S01561.40, Jcr4S01567.20, Jcr4S01568.30, Jcr4S01590.50, Jcr4S01615.20, Jcr4S01623.50, Jcr4S01679.20, Jcr4S01697.110, Jcr4S01697.70, Jcr4S01716.60, Jcr4S01746.30, Jcr4S01750.20, Jcr4S01763.50, Jcr4S01768.10,
Jcr4S01768.30, Jcr4S01770.30, Jcr4S01791.10, Jcr4S01807.30, Jcr4S01857.40, Jcr4S01867.20, Jcr4S01891.50, Jcr4S01903.70, Jcr4S01932.20, Jcr4S01955.60, Jcr4S01976.20, Jcr4S01980.10, Jcr4S01981.20, Jcr4S01997.90, Jcr4S02002.20, Jcr4S02007.30, Jcr4S02016.40, Jcr4S02024.100, Jcr4S02024.90, Jcr4S02047.20, Jcr4S02065.30, Jcr4S02083.10, Jcr4S02083.20, Jcr4S02083.50, Jcr4S02096.20,
Jcr4S02114.20, Jcr4S02124.30, Jcr4S02153.40, Jcr4S02157.10, Jcr4S02159.80, Jcr4S02163.30, Jcr4S02166.40, Jcr4S02191.30, Jcr4S02200.20, Jcr4S02201.20, Jcr4S02229.30, Jcr4S02239.20, Jcr4S02241.10, Jcr4S02275.50, Jcr4S02285.60, Jcr4S02287.60, Jcr4S02302.60, Jcr4S02313.30, Jcr4S02347.40, Jcr4S02351.20, Jcr4S02356.30, Jcr4S02413.30, Jcr4S02421.10, Jcr4S02438.10, Jcr4S02461.20,
Jcr4S02497.30, Jcr4S02510.10, Jcr4S02510.20, Jcr4S02537.10, Jcr4S02545.40, Jcr4S02550.20, Jcr4S02553.30, Jcr4S02590.50, Jcr4S02592.50, Jcr4S02593.80, Jcr4S02607.30, Jcr4S02632.50, Jcr4S02653.10, Jcr4S02689.10, Jcr4S02706.60, Jcr4S02734.70, Jcr4S02741.30, Jcr4S02749.20, Jcr4S02750.10, Jcr4S02794.20, Jcr4S02797.10, Jcr4S02800.10, Jcr4S02838.50, Jcr4S02848.30, Jcr4S02852.10,
Jcr4S02866.30, Jcr4S02879.70, Jcr4S02881.20, Jcr4S02907.10, Jcr4S02908.20, Jcr4S02947.10, Jcr4S02967.30, Jcr4S02980.10, Jcr4S02983.10, Jcr4S02995.40, Jcr4S03004.20, Jcr4S03021.60, Jcr4S03043.20, Jcr4S03043.30, Jcr4S03044.80, Jcr4S03051.60, Jcr4S03065.30, Jcr4S03076.20, Jcr4S03109.30, Jcr4S03110.20, Jcr4S03112.30, Jcr4S03116.10, Jcr4S03117.20, Jcr4S03124.60, Jcr4S03164.20,
Jcr4S03171.20, Jcr4S03172.30, Jcr4S03222.30, Jcr4S03227.20, Jcr4S03235.50, Jcr4S03235.60, Jcr4S03294.10, Jcr4S03298.30, Jcr4S03319.20, Jcr4S03327.10, Jcr4S03330.30, Jcr4S03352.20, Jcr4S03381.10, Jcr4S03406.30, Jcr4S03476.20, Jcr4S03483.20, Jcr4S03486.20, Jcr4S03536.30, Jcr4S03589.30, Jcr4S03595.30, Jcr4S03599.10, Jcr4S03604.20, Jcr4S03615.30, Jcr4S03627.60, Jcr4S03634.40,
Jcr4S03668.20, Jcr4S03703.20, Jcr4S03707.10, Jcr4S03730.20, Jcr4S03748.70, Jcr4S03772.40, Jcr4S03772.50, Jcr4S03783.70, Jcr4S03784.10, Jcr4S03799.40, Jcr4S03806.10, Jcr4S03847.10, Jcr4S03847.40, Jcr4S03847.50, Jcr4S03864.10, Jcr4S03864.20, Jcr4S03870.10, Jcr4S03875.20, Jcr4S03877.80, Jcr4S03900.40, Jcr4S03908.20, Jcr4S03915.10, Jcr4S03916.30, Jcr4S03921.20, Jcr4S03922.20,
Jcr4S03958.10, Jcr4S03958.20, Jcr4S03996.30, Jcr4S03998.20, Jcr4S04006.10, Jcr4S04033.10, Jcr4S04052.10, Jcr4S04088.10, Jcr4S04109.10, Jcr4S04128.10, Jcr4S04154.10, Jcr4S04160.30, Jcr4S04167.40, Jcr4S04194.20, Jcr4S04223.10, Jcr4S04239.10, Jcr4S04241.40, Jcr4S04244.20, Jcr4S04248.30, Jcr4S04266.20, Jcr4S04269.20, Jcr4S04285.10, Jcr4S04285.60, Jcr4S04295.10, Jcr4S04301.30,
Jcr4S04304.10, Jcr4S04304.20, Jcr4S04306.10, Jcr4S04311.10, Jcr4S04323.10, Jcr4S04325.10, Jcr4S04345.10, Jcr4S04352.20, Jcr4S04362.40, Jcr4S04362.50, Jcr4S04380.40, Jcr4S04389.40, Jcr4S04402.20, Jcr4S04408.60, Jcr4S04425.30, Jcr4S04511.40, Jcr4S04530.10, Jcr4S04543.40, Jcr4S04560.20, Jcr4S04625.20, Jcr4S04629.20, Jcr4S04799.30, Jcr4S04804.40, Jcr4S04875.40, Jcr4S04894.30,
Jcr4S04897.30, Jcr4S04901.30, Jcr4S04906.10, Jcr4S04944.10, Jcr4S04944.20, Jcr4S05022.10, Jcr4S05039.10, Jcr4S05069.20, Jcr4S05070.20, Jcr4S05073.10, Jcr4S05076.20, Jcr4S05076.30, Jcr4S05088.30, Jcr4S05105.10, Jcr4S05117.20, Jcr4S05122.10, Jcr4S05156.10, Jcr4S05185.10, Jcr4S05188.40, Jcr4S05250.20, Jcr4S05272.40, Jcr4S05282.30, Jcr4S05285.30, Jcr4S05298.20, Jcr4S05306.10,
Jcr4S05316.20, Jcr4S05318.10, Jcr4S05338.10, Jcr4S05357.30, Jcr4S05363.10, Jcr4S05380.10, Jcr4S05384.10, Jcr4S05385.30, Jcr4S05454.40, Jcr4S05457.20, Jcr4S05493.10, Jcr4S05532.60, Jcr4S05557.30, Jcr4S05584.30, Jcr4S05588.20, Jcr4S05593.30, Jcr4S05600.30, Jcr4S05612.30, Jcr4S05616.20, Jcr4S05625.20, Jcr4S05655.20, Jcr4S05714.40, Jcr4S05754.10, Jcr4S05769.30, Jcr4S05770.10,
Jcr4S05793.10, Jcr4S05828.10, Jcr4S05858.10, Jcr4S05874.10, Jcr4S05883.10, Jcr4S05919.10, Jcr4S05934.20, Jcr4S05964.10, Jcr4S05965.20, Jcr4S05980.40, Jcr4S06039.20, Jcr4S06079.10, Jcr4S06096.10, Jcr4S06120.20, Jcr4S06173.20, Jcr4S06182.20, Jcr4S06209.60, Jcr4S06214.10, Jcr4S06257.20, Jcr4S06272.10, Jcr4S06280.30, Jcr4S06285.50, Jcr4S06308.50, Jcr4S06311.20, Jcr4S06315.10,
Jcr4S06351.40, Jcr4S06415.10, Jcr4S06432.10, Jcr4S06516.30, Jcr4S06604.50, Jcr4S06614.10, Jcr4S06632.40, Jcr4S06718.30, Jcr4S06718.40, Jcr4S06806.10, Jcr4S06820.10, Jcr4S06843.10, Jcr4S06851.20, Jcr4S06860.20, Jcr4S06876.20, Jcr4S06893.20, Jcr4S06898.50, Jcr4S06901.20, Jcr4S06933.10, Jcr4S06934.40, Jcr4S06987.30, Jcr4S06987.40, Jcr4S07001.10, Jcr4S07011.20, Jcr4S07023.10,
Jcr4S07023.30, Jcr4S07023.40, Jcr4S07027.20, Jcr4S07038.20, Jcr4S07039.20, Jcr4S07060.10, Jcr4S07060.20, Jcr4S07060.30, Jcr4S07091.10, Jcr4S07091.20, Jcr4S07099.20, Jcr4S07111.30, Jcr4S07111.40, Jcr4S07122.10, Jcr4S07148.20, Jcr4S07150.10, Jcr4S07176.10, Jcr4S07189.10, Jcr4S07212.30, Jcr4S07212.40, Jcr4S07216.50, Jcr4S07219.10, Jcr4S07253.10, Jcr4S07263.30, Jcr4S07264.30,
Jcr4S07265.20, Jcr4S07275.10, Jcr4S07275.30, Jcr4S07276.10, Jcr4S07277.30, Jcr4S07278.10, Jcr4S07293.10, Jcr4S07329.10, Jcr4S07347.30, Jcr4S07377.40, Jcr4S07432.10, Jcr4S07480.30, Jcr4S07484.10, Jcr4S07512.10, Jcr4S07594.20, Jcr4S07608.20, Jcr4S07626.10, Jcr4S07630.20, Jcr4S07645.30, Jcr4S07668.10, Jcr4S07691.10, Jcr4S07691.20, Jcr4S07739.10, Jcr4S07750.30, Jcr4S07787.20,
Jcr4S07796.10, Jcr4S07816.20, Jcr4S07837.10, Jcr4S07843.10, Jcr4S07883.10, Jcr4S07883.20, Jcr4S07887.30, Jcr4S07915.10, Jcr4S07926.10, Jcr4S07969.20, Jcr4S07974.30, Jcr4S07974.40, Jcr4S07981.30, Jcr4S07981.50, Jcr4S07994.20, Jcr4S07998.10, Jcr4S07999.20, Jcr4S07999.30, Jcr4S08006.10, Jcr4S08018.10, Jcr4S08032.30, Jcr4S08040.20, Jcr4S08048.20, Jcr4S08058.10, Jcr4S08068.20,
Jcr4S08180.20, Jcr4S08193.30, Jcr4S08202.10, Jcr4S08207.30, Jcr4S08207.40, Jcr4S08218.20, Jcr4S08220.30, Jcr4S08257.20, Jcr4S08266.20, Jcr4S08271.20, Jcr4S08272.20, Jcr4S08291.10, Jcr4S08327.30, Jcr4S08327.40, Jcr4S08329.10, Jcr4S08352.30, Jcr4S08353.10, Jcr4S08355.30, Jcr4S08357.30, Jcr4S08357.40, Jcr4S08407.20, Jcr4S08454.30, Jcr4S08462.10, Jcr4S08476.20, Jcr4S08482.10,
Jcr4S08487.10, Jcr4S08498.20, Jcr4S08536.20, Jcr4S08666.10, Jcr4S08718.10, Jcr4S08835.10, Jcr4S08966.10, Jcr4S08979.10, Jcr4S09012.10, Jcr4S09089.10, Jcr4S09154.10, Jcr4S09154.30, Jcr4S09198.50, Jcr4S09201.10, Jcr4S09296.10, Jcr4S09304.10, Jcr4S09346.30, Jcr4S09352.90, Jcr4S09356.40, Jcr4S09365.10, Jcr4S09376.20, Jcr4S09377.10, Jcr4S09390.30, Jcr4S09407.20, Jcr4S09409.20,
Jcr4S09414.10, Jcr4S09438.10, Jcr4S09442.40, Jcr4S09442.50, Jcr4S09490.40, Jcr4S09569.10, Jcr4S09577.10, Jcr4S09613.30, Jcr4S09632.20, Jcr4S09645.20, Jcr4S09658.30, Jcr4S09678.30, Jcr4S09678.60, Jcr4S09685.10, Jcr4S09686.10, Jcr4S09686.50, Jcr4S09700.10, Jcr4S09715.30, Jcr4S09733.10, Jcr4S09763.30, Jcr4S09806.30, Jcr4S09864.10, Jcr4S09864.40, Jcr4S09871.20, Jcr4S09873.10,
Jcr4S09873.20, Jcr4S09874.40, Jcr4S09917.10, Jcr4S09936.30, Jcr4S10049.20, Jcr4S10050.10, Jcr4S10076.20, Jcr4S10096.10, Jcr4S10138.20, Jcr4S10202.10, Jcr4S10256.10, Jcr4S10374.10, Jcr4S10403.10, Jcr4S10418.40, Jcr4S10422.10, Jcr4S10487.20, Jcr4S10499.20, Jcr4S10509.30, Jcr4S10579.20, Jcr4S10687.10, Jcr4S10688.40, Jcr4S10718.10, Jcr4S10800.20, Jcr4S10800.30, Jcr4S10814.20,
Jcr4S10829.20, Jcr4S10921.20, Jcr4S10922.10, Jcr4S10963.50, Jcr4S10963.60, Jcr4S10992.30, Jcr4S11041.10, Jcr4S11051.10, Jcr4S11059.30, Jcr4S11067.30, Jcr4S11077.30, Jcr4S11091.30, Jcr4S11091.40, Jcr4S11092.30, Jcr4S11143.20, Jcr4S11147.10, Jcr4S11147.20, Jcr4S11162.10, Jcr4S11167.20, Jcr4S11172.10, Jcr4S11202.20, Jcr4S11227.20, Jcr4S11265.20, Jcr4S11265.30, Jcr4S11401.20,
Jcr4S11410.20, Jcr4S11410.30, Jcr4S11446.20, Jcr4S11449.20, Jcr4S11461.30, Jcr4S11479.10, Jcr4S11485.10, Jcr4S11507.30, Jcr4S11526.10, Jcr4S11533.20, Jcr4S11551.10, Jcr4S11551.50, Jcr4S11551.60, Jcr4S11566.10, Jcr4S11580.30, Jcr4S11606.40, Jcr4S11618.20, Jcr4S11702.30, Jcr4S11713.10, Jcr4S11726.10, Jcr4S11746.10, Jcr4S11918.10, Jcr4S11929.20, Jcr4S11977.10, Jcr4S12113.10,
Jcr4S12172.10, Jcr4S12173.10, Jcr4S12316.10, Jcr4S12364.10, Jcr4S12421.20, Jcr4S12427.20, Jcr4S12539.20, Jcr4S12595.10, Jcr4S12645.10, Jcr4S12652.20, Jcr4S12782.10, Jcr4S12944.20, Jcr4S12983.10, Jcr4S12996.20, Jcr4S13058.10, Jcr4S13058.20, Jcr4S13070.10, Jcr4S13112.10, Jcr4S13113.30, Jcr4S13113.40, Jcr4S13118.10, Jcr4S13130.20, Jcr4S13152.20, Jcr4S13172.40, Jcr4S13172.50,
Jcr4S13194.40, Jcr4S13203.10, Jcr4S13293.10, Jcr4S13323.30, Jcr4S13323.40, Jcr4S13376.50, Jcr4S13420.10, Jcr4S13492.10, Jcr4S13516.30, Jcr4S13532.30, Jcr4S13532.40, Jcr4S13552.10, Jcr4S13552.20, Jcr4S13643.30, Jcr4S13647.60, Jcr4S13647.70, Jcr4S13693.10, Jcr4S13694.20, Jcr4S13711.10, Jcr4S13712.30, Jcr4S13725.20, Jcr4S13761.20, Jcr4S13761.50, Jcr4S13767.20, Jcr4S13767.30,
Jcr4S13768.10, Jcr4S13778.30, Jcr4S13790.10, Jcr4S13806.30, Jcr4S13806.40, Jcr4S13811.30, Jcr4S13830.10, Jcr4S13852.30, Jcr4S13883.20, Jcr4S13905.10, Jcr4S13976.30, Jcr4S14106.10, Jcr4S14144.10, Jcr4S14190.10, Jcr4S14224.10, Jcr4S14275.10, Jcr4S14327.20, Jcr4S14404.10, Jcr4S14583.10, Jcr4S14689.10, Jcr4S14810.10, Jcr4S14810.20, Jcr4S14813.10, Jcr4S15269.20, Jcr4S15354.20,
Jcr4S15372.10, Jcr4S15447.10, Jcr4S15461.10, Jcr4S15464.20, Jcr4S15496.10, Jcr4S15671.40, Jcr4S15690.10, Jcr4S15735.10, Jcr4S15848.10, Jcr4S15874.30, Jcr4S15880.30, Jcr4S15880.40, Jcr4S15883.50, Jcr4S15883.60, Jcr4S15889.20, Jcr4S15924.10, Jcr4S15943.20, Jcr4S15943.30, Jcr4S15951.20, Jcr4S15965.20, Jcr4S16031.10, Jcr4S16052.30, Jcr4S16053.20, Jcr4S16063.20, Jcr4S16077.10,
Jcr4S16092.10, Jcr4S16118.30, Jcr4S16120.20, Jcr4S16138.30, Jcr4S16164.10, Jcr4S16178.50, Jcr4S16186.10, Jcr4S16200.30, Jcr4S16202.10, Jcr4S16229.20, Jcr4S16237.20, Jcr4S16294.30, Jcr4S16328.10, Jcr4S16333.20, Jcr4S16348.20, Jcr4S16360.10, Jcr4S16387.20, Jcr4S16404.20, Jcr4S16470.10, Jcr4S16474.10, Jcr4S16503.10, Jcr4S16522.10, Jcr4S16537.20, Jcr4S16615.50, Jcr4S16615.60,
Jcr4S16675.20, Jcr4S16702.10, Jcr4S16702.20, Jcr4S16706.40, Jcr4S16726.10, Jcr4S16726.20, Jcr4S16739.30, Jcr4S16747.10, Jcr4S16747.20, Jcr4S16763.10, Jcr4S16807.20, Jcr4S16815.10, Jcr4S16878.20, Jcr4S16892.30, Jcr4S16900.10, Jcr4S16908.20, Jcr4S16969.20, Jcr4S16994.10, Jcr4S16994.20, Jcr4S17014.30, Jcr4S17021.10, Jcr4S17036.10, Jcr4S17040.10, Jcr4S17047.20, Jcr4S17053.10,
Jcr4S17053.20, Jcr4S17223.10, Jcr4S17599.10, Jcr4S17744.20, Jcr4S17749.10, Jcr4S17797.10, Jcr4S17897.10, Jcr4S17959.10, Jcr4S18214.20, Jcr4S18458.10, Jcr4S18657.10, Jcr4S18882.10, Jcr4S19047.10, Jcr4S19127.10, Jcr4S19132.10, Jcr4S19189.20, Jcr4S19208.20, Jcr4S19245.10, Jcr4S19257.20, Jcr4S19336.20, Jcr4S19415.10, Jcr4S19461.10, Jcr4S19464.10, Jcr4S19578.20, Jcr4S19678.10,
Jcr4S19705.10, Jcr4S19720.20, Jcr4S19730.10, Jcr4S19737.10, Jcr4S19742.10, Jcr4S19847.10, Jcr4S19867.10, Jcr4S19966.10, Jcr4S19966.20, Jcr4S19982.30, Jcr4S20028.10, Jcr4S20097.10, Jcr4S20187.10, Jcr4S20214.10, Jcr4S20253.30, Jcr4S20263.20, Jcr4S20263.30, Jcr4S20310.20, Jcr4S20312.30, Jcr4S20312.40, Jcr4S20357.30, Jcr4S20363.10, Jcr4S20397.10, Jcr4S20423.10, Jcr4S20484.10,
Jcr4S20525.10, Jcr4S20531.20, Jcr4S20631.10, Jcr4S20635.20, Jcr4S20654.10, Jcr4S20654.20, Jcr4S20659.10, Jcr4S20673.10, Jcr4S20682.10, Jcr4S20802.20, Jcr4S20916.30, Jcr4S20978.10, Jcr4S20987.10, Jcr4S21017.40, Jcr4S21023.10, Jcr4S21026.20, Jcr4S21036.10, Jcr4S21144.10, Jcr4S21168.40, Jcr4S21168.50, Jcr4S21330.30, Jcr4S21330.40, Jcr4S21388.10, Jcr4S21418.10, Jcr4S21446.10,
Jcr4S21446.20, Jcr4S21450.10, Jcr4S21455.10, Jcr4S21515.10, Jcr4S21515.20, Jcr4S21567.30, Jcr4S21568.10, Jcr4S21572.30, Jcr4S21576.30, Jcr4S21582.20, Jcr4S21589.10, Jcr4S21600.30, Jcr4S21600.40, Jcr4S21724.10, Jcr4S21767.10, Jcr4S21842.30, Jcr4S21951.10, Jcr4S22007.10, Jcr4S22045.10, Jcr4S22054.10, Jcr4S22221.10, Jcr4S22584.10, Jcr4S23162.20, Jcr4S23191.10, Jcr4S23487.10,
Jcr4S23724.10, Jcr4S23736.10, Jcr4S23818.10, Jcr4S24447.10, Jcr4S24562.10, Jcr4S24605.10, Jcr4S24671.10, Jcr4S24828.10, Jcr4S24865.10, Jcr4S24965.10, Jcr4S25255.10, Jcr4S25362.10, Jcr4S25383.10, Jcr4S25529.20, Jcr4S25654.20, Jcr4S25694.30, Jcr4S25708.10, Jcr4S25758.10, Jcr4S25758.20, Jcr4S25788.10, Jcr4S25797.20, Jcr4S25826.20, Jcr4S25826.30, Jcr4S25900.30, Jcr4S25987.10,
Jcr4S25988.10, Jcr4S25988.30, Jcr4S26110.10, Jcr4S26231.10, Jcr4S26266.10, Jcr4S26326.10, Jcr4S26336.10, Jcr4S26368.20, Jcr4S26408.20, Jcr4S26534.10, Jcr4S26565.40, Jcr4S26565.50, Jcr4S26567.10, Jcr4S26607.10, Jcr4S26617.20, Jcr4S26654.10, Jcr4S26660.10, Jcr4S26680.10, Jcr4S26706.10, Jcr4S26716.20, Jcr4S26721.10, Jcr4S26786.30, Jcr4S26789.10, Jcr4S26802.40, Jcr4S26807.10,
Jcr4S26843.20, Jcr4S26844.10, Jcr4S26845.20, Jcr4S26863.30, Jcr4S26886.10, Jcr4S26913.20, Jcr4S26914.10, Jcr4S26914.20, Jcr4S26922.10, Jcr4S26922.20, Jcr4S26925.10, Jcr4S26938.10, Jcr4S26973.10, Jcr4S27035.30, Jcr4S27047.10, Jcr4S27084.10, Jcr4S27126.10, Jcr4S27126.20, Jcr4S27146.10, Jcr4S27146.20, Jcr4S27167.10, Jcr4S27189.10, Jcr4S27268.10, Jcr4S27299.10, Jcr4S27328.10,
Jcr4S27437.10, Jcr4S27437.20, Jcr4S27456.10, Jcr4S27479.10, Jcr4S27495.10, Jcr4S27533.10, Jcr4S27635.20, Jcr4S27862.20, Jcr4S27862.30, Jcr4S27917.30, Jcr4S27947.10, Jcr4S28018.10, Jcr4S28183.10, Jcr4S28183.20, Jcr4S28247.20, Jcr4S28372.20, Jcr4S28389.40, Jcr4S28413.10, Jcr4S28424.10, Jcr4S28440.20, Jcr4S28459.30, Jcr4S28520.30, Jcr4S28533.10, Jcr4S28606.10, Jcr4S28629.40,
Jcr4S28633.20, Jcr4S28652.10, Jcr4S28652.20, Jcr4S28656.10, Jcr4U28797.10, Jcr4U28872.10, Jcr4U28892.20, Jcr4U28893.10, Jcr4U28931.30, Jcr4U28932.10, Jcr4U28932.20, Jcr4U28951.20, Jcr4U28956.10, Jcr4U28980.30, Jcr4U29015.30, Jcr4U29015.40, Jcr4U29030.10, Jcr4U29031.30, Jcr4U29044.10, Jcr4U29118.10, Jcr4U29128.10, Jcr4U29149.10, Jcr4U29178.10, Jcr4U29194.30, Jcr4U29196.20,
Jcr4U29202.10, Jcr4U29213.20, Jcr4U29304.20, Jcr4U29306.10, Jcr4U29374.10, Jcr4U29391.30, Jcr4U29424.10, Jcr4U29433.20, Jcr4U29448.20, Jcr4U29448.30, Jcr4U29495.10, Jcr4U29573.10, Jcr4U29599.10, Jcr4U29620.10, Jcr4U29620.20, Jcr4U29628.10, Jcr4U29645.10, Jcr4U29685.20, Jcr4U29829.10, Jcr4U29829.20, Jcr4U29853.30, Jcr4U29877.10, Jcr4U29883.40, Jcr4U29883.50, Jcr4U30006.10,
Jcr4U30006.20, Jcr4U30066.10, Jcr4U30174.10, Jcr4U30199.10, Jcr4U30350.10, Jcr4U30500.10, Jcr4U30532.10, Jcr4U30532.20, Jcr4U30589.10, Jcr4U30642.10, Jcr4U30653.10, Jcr4U30668.10, Jcr4U30670.10, Jcr4U30683.10, Jcr4U30717.10, Jcr4U30724.10, Jcr4U30868.10, Jcr4U30916.20, Jcr4U30988.10, Jcr4U31003.10, Jcr4U31025.10, Jcr4U31135.10, Jcr4U31198.10, Jcr4U31375.20, Jcr4U31378.10,
Jcr4U31513.10, Jcr4U31520.10, Jcr4U31541.10, Jcr4U31678.20, Jcr4U31678.30, Jcr4U31816.10, Jcr4U31916.20, Jcr4U31923.10, Jcr4U31988.20, Jcr4U31994.10, Jcr4U32042.10, Jcr4U32142.10, Jcr4U32206.10, Jcr4U32478.10, Jcr4U32734.10, Jcr4U32912.10, Jcr4U32964.10, Jcr4U33031.10, Jcr4U33034.10, Jcr4U33132.10, Jcr4U33363.10, Jcr4U33364.10, Jcr4U33437.10, Jcr4U33657.10, Jcr4U33693.10,
Jcr4U33725.10, Jcr4U34036.10, Jcr4U34174.10, Jcr4U34728.10, Jcr4U34835.10, Jcr4U34845.10, Jcr4U34933.10, Jcr4U35159.10, Jcr4U35343.10, Jcr4U35437.10, Jcr4U37211.10, Jcr4U37382.10, Jcr4U38414.10, Jcr4U39017.10, Jcr4U39133.10
